Pentose and glucuronate interconversion in Evansella cellulosilytica DSM 2522

Class: Carbohydrate metabolism. Proteins placed by automatic annotation (unreviewed entries).

Member: mannonate dehydratase (EC 4.2.1.8). Genes: uxuA (Bcell_3749, E6TTV8)
  D-mannonate = 2-dehydro-3-deoxy-D-gluconate + H2O [RHEA:20097]
Member: glucuronate isomerase (EC 5.3.1.12). Genes: uxaC (Bcell_0550, E6TXL8)
  aldehydo-D-galacturonate = keto-D-tagaturonate [RHEA:27702]
  D-glucuronate = D-fructuronate [RHEA:13049]
